Organism: Martelella mediterranea DSM 17316 MACL11, genome GCF_002043005.1 (Alphaproteobacteria); 15 of 15 orthologous groups of one pathway present.

- AccA, Acetyl-CoA carboxylase alpha subunit (COG0825; EC 6.4.1.2): Mame_RS10185 (WP_018062769.1, 317 aa)
  hydrogencarbonate + acetyl-CoA + ATP = malonyl-CoA + ADP + phosphate + H(+)
- AccB, Biotin carboxyl carrier protein (COG0511): Mame_RS08680 (WP_018067510.1, 132 aa), Mame_RS08700 (WP_018067506.1, 140 aa), Mame_RS09135 (WP_033411414.1, 124 aa), Mame_RS12270 (WP_018063631.1, 158 aa), Mame_RS13845 (WP_018063073.1, 464 aa)
- AccC, Biotin carboxylase (COG0439; EC 6.3.4.14): Mame_RS12265 (WP_018063632.1, 448 aa)
  N(6)-biotinyl-L-lysyl-[protein] + hydrogencarbonate + ATP = N(6)-carboxybiotinyl-L-lysyl-[protein] + ADP + phosphate + H(+)
- AccD, Acetyl-CoA carboxylase beta subunit (COG0777; EC 6.4.1.2): Mame_RS03575 (WP_026173959.1, 315 aa)
  hydrogencarbonate + acetyl-CoA + ATP = malonyl-CoA + ADP + phosphate + H(+)
- FabD, Malonyl CoA-acyl carrier protein transacylase (COG0331; EC 2.3.1.39): Mame_RS07760 (WP_018067353.1, 347 aa), Mame_RS13390 (WP_018062984.1, 314 aa), Mame_RS21845 (WP_257789102.1, 284 aa)
  holo-[ACP] + malonyl-CoA = malonyl-[ACP] + CoA
- FabH, 3-oxoacyl-[acyl-carrier-protein] synthase III (COG0332; EC 2.3.1.41;EC 2.3.1.180): Mame_RS10085 (WP_018062789.1, 322 aa)
  a fatty acyl-[ACP] + malonyl-[ACP] + H(+) = a 3-oxoacyl-[ACP] + holo-[ACP] + CO2; malonyl-[ACP] + acetyl-CoA + H(+) = 3-oxobutanoyl-[ACP] + CO2 + CoA
- FabG, 3-oxoacyl-[acyl-carrier-protein] reductase (COG1028; EC 1.1.1.100): Mame_RS00530 (WP_018063461.1, 247 aa), Mame_RS01200 (WP_026173226.1, 255 aa), Mame_RS01300 (WP_018064745.1, 239 aa), Mame_RS01850 (WP_018064633.1, 270 aa), Mame_RS02305 (WP_018067212.1, 261 aa), Mame_RS02310 (WP_026173893.1, 265 aa), Mame_RS02580 (WP_018066287.1, 253 aa), Mame_RS02595 (WP_026173728.1, 271 aa), Mame_RS02610 (WP_018066281.1, 232 aa), Mame_RS02735 (WP_018066256.1, 249 aa), Mame_RS03010 (WP_018065662.1, 264 aa), Mame_RS03190 (WP_018065697.1, 250 aa), Mame_RS03370 (WP_018065732.1, 247 aa), Mame_RS03385 (WP_018065735.1, 267 aa), Mame_RS04290 (WP_018065266.1, 250 aa), Mame_RS04785 (WP_018064889.1, 238 aa), Mame_RS05125 (WP_026173480.1, 284 aa), Mame_RS05375 (WP_018064771.1, 254 aa), Mame_RS05615 (WP_018066104.1, 258 aa), Mame_RS06090 (WP_033410276.1, 242 aa), Mame_RS07915 (WP_018067248.1, 684 aa), Mame_RS07935 (WP_018067244.1, 305 aa), Mame_RS08145 (WP_018067651.1, 250 aa), Mame_RS08280 (WP_026173713.1, 264 aa), Mame_RS08710 (WP_018067504.1, 254 aa), Mame_RS09040 (WP_018067687.1, 257 aa), Mame_RS09555 (WP_026173150.1, 241 aa), Mame_RS09640 (WP_018062880.1, 261 aa), Mame_RS10615 (WP_026173109.1, 251 aa), Mame_RS10735 (WP_020397276.1, 247 aa), Mame_RS11105 (WP_018063864.1, 251 aa), Mame_RS11470 (WP_018063789.1, 252 aa), Mame_RS11715 (WP_018063741.1, 242 aa), Mame_RS11720 (WP_018063740.1, 255 aa), Mame_RS13315 (WP_018066477.1, 247 aa), Mame_RS13395 (WP_018062985.1, 245 aa), Mame_RS13965 (WP_033409446.1, 246 aa), Mame_RS14225 (WP_018063148.1, 259 aa), Mame_RS16145 (WP_155122131.1, 263 aa), Mame_RS16275 (WP_018064237.1, 242 aa), Mame_RS16365 (WP_018064253.1, 253 aa), Mame_RS16770 (WP_018064330.1, 238 aa), Mame_RS17685 (WP_018066578.1, 262 aa), Mame_RS18365 (WP_018067390.1, 259 aa), Mame_RS18510 (WP_018066707.1, 269 aa), Mame_RS18580 (WP_018066692.1, 249 aa), Mame_RS18670 (WP_018066674.1, 415 aa), Mame_RS18675 (WP_018066673.1, 248 aa), Mame_RS19065 (WP_018065438.1, 255 aa), Mame_RS20805 (WP_026173423.1, 259 aa), Mame_RS21875 (WP_018067004.1, 248 aa), Mame_RS21930 (WP_018067015.1, 1353 aa), Mame_RS22030 (WP_018067035.1, 252 aa), Mame_RS22115 (WP_018066862.1, 247 aa), Mame_RS22360 (WP_018066915.1, 258 aa), Mame_RS22775 (WP_018067280.1, 263 aa), Mame_RS22835 (WP_018067268.1, 266 aa), Mame_RS23225 (WP_018063943.1, 255 aa), Mame_RS23570 (WP_018064012.1, 699 aa), Mame_RS23645 (WP_018064027.1, 253 aa), Mame_RS23750 (WP_018064048.1, 243 aa), Mame_RS24155 (WP_018066795.1, 258 aa), Mame_RS25955 (WP_026173869.1, 254 aa)
  a (3R)-hydroxyacyl-[ACP] + NADP(+) = a 3-oxoacyl-[ACP] + NADPH + H(+)
- FabA, 3-hydroxymyristoyl/3-hydroxydecanoyl-[acyl carrier protein] dehydratase (COG0764; EC 4.2.1.59): Mame_RS14075 (WP_018063118.1, 161 aa), Mame_RS15900 (WP_018064162.1, 144 aa), Mame_RS20555 (WP_018064542.1, 171 aa)
  a (3R)-hydroxyacyl-[ACP] = a (2E)-enoyl-[ACP] + H2O
- FabI, Enoyl-[acyl-carrier-protein] reductase (COG0623; EC 1.3.1.9): Mame_RS17045 (WP_018066536.1, 272 aa), Mame_RS20565 (WP_018064540.1, 269 aa)
  a 2,3-saturated acyl-[ACP] + NAD(+) = a (2E)-enoyl-[ACP] + NADH + H(+)
- FabB, 3-oxoacyl-[acyl-carrier-protein] synthase (COG0304; EC 2.3.1.41): Mame_RS13405 (WP_018062987.1, 420 aa), Mame_RS14080 (WP_018063119.1, 400 aa), Mame_RS14085 (WP_018063120.1, 426 aa), Mame_RS17025 (WP_018066532.1, 424 aa), Mame_RS20560 (WP_026173427.1, 408 aa)
  a fatty acyl-[ACP] + malonyl-[ACP] + H(+) = a 3-oxoacyl-[ACP] + holo-[ACP] + CO2
- PaaJ, Acetyl-CoA acetyltransferase (COG0183; EC 2.3.1.9): Mame_RS02545 (WP_018066294.1, 386 aa), Mame_RS02555 (WP_018066292.1, 391 aa), Mame_RS04450 (WP_026173945.1, 393 aa), Mame_RS07945 (WP_018067242.1, 400 aa), Mame_RS15195 (WP_018066021.1, 391 aa), Mame_RS18955 (WP_018065416.1, 385 aa), Mame_RS19445 (WP_018065513.1, 399 aa), Mame_RS23060 (WP_018063908.1, 388 aa), Mame_RS23185 (WP_018063934.1, 378 aa)
  2 acetyl-CoA = acetoacetyl-CoA + CoA
- FadB, 3-hydroxyacyl-CoA dehydrogenase (COG1250; EC 1.1.1.35): Mame_RS00635 (WP_018063440.1, 306 aa), Mame_RS02140 (WP_018064574.1, 692 aa), Mame_RS02560 (WP_051085146.1, 767 aa), Mame_RS05205 (WP_018064805.1, 293 aa), Mame_RS08275 (WP_018066208.1, 313 aa), Mame_RS09340 (WP_018062941.1, 655 aa), Mame_RS16170 (WP_018064215.1, 481 aa), Mame_RS18645 (WP_018066679.1, 656 aa), Mame_RS22820 (WP_018067271.1, 682 aa), Mame_RS23055 (WP_018063907.1, 166 aa), Mame_RS23180 (WP_018063933.1, 777 aa), Mame_RS25585 (WP_018065877.1, 328 aa)
  a (3S)-3-hydroxyacyl-CoA + NAD(+) = a 3-oxoacyl-CoA + NADH + H(+)
- CaiD, Enoyl-CoA hydratase/carnithine racemase (COG1024; EC 4.2.1.17;EC 4.2.1.149): Mame_RS00900 (WP_018063386.1, 352 aa), Mame_RS00920 (WP_210190847.1, 254 aa), Mame_RS00930 (WP_018063380.1, 245 aa), Mame_RS02125 (WP_018064577.1, 255 aa), Mame_RS02140 (WP_018064574.1, 692 aa), Mame_RS02485 (WP_018066306.1, 259 aa), Mame_RS02560 (WP_051085146.1, 767 aa), Mame_RS02565 (WP_018066290.1, 260 aa), Mame_RS02625 (WP_018066278.1, 264 aa), Mame_RS02650 (WP_018066273.1, 257 aa), Mame_RS04255 (WP_018065273.1, 255 aa), Mame_RS07980 (WP_033411133.1, 245 aa), Mame_RS09340 (WP_018062941.1, 655 aa), Mame_RS18640 (WP_018066680.1, 265 aa), Mame_RS18645 (WP_018066679.1, 656 aa), Mame_RS18695 (WP_033410869.1, 257 aa), Mame_RS21005 (WP_018064451.1, 258 aa), Mame_RS21625 (WP_210162223.1, 313 aa), Mame_RS22765 (WP_018067282.1, 270 aa), Mame_RS22820 (WP_018067271.1, 682 aa), Mame_RS23180 (WP_018063933.1, 777 aa), Mame_RS23655 (WP_018064029.1, 259 aa)
  (1) a 4-saturated-(3S)-3-hydroxyacyl-CoA = a (3E)-enoyl-CoA + H2O. (2) a (3S)-3-hydroxyacyl-CoA = a (2E)-enoyl-CoA + H2O; (R)-carnitinyl-CoA = crotonobetainyl-CoA + H2O
- CaiA, Acyl-CoA dehydrogenase (COG1960; EC 1.3.99.-): Mame_RS01810 (WP_018064641.1, 406 aa), Mame_RS02085 (WP_033410031.1, 343 aa), Mame_RS02090 (WP_018064584.1, 382 aa), Mame_RS02550 (WP_018066293.1, 377 aa), Mame_RS02600 (WP_018066283.1, 323 aa), Mame_RS02605 (WP_018066282.1, 376 aa), Mame_RS02615 (WP_018066280.1, 384 aa), Mame_RS02620 (WP_018066279.1, 306 aa), Mame_RS07750 (WP_026173920.1, 400 aa), Mame_RS09330 (WP_018062943.1, 398 aa), Mame_RS09335 (WP_018062942.1, 353 aa), Mame_RS09345 (WP_018062940.1, 400 aa), Mame_RS18635 (WP_018066681.1, 385 aa), Mame_RS18680 (WP_018066672.1, 333 aa), Mame_RS18685 (WP_079920930.1, 397 aa), Mame_RS20235 (WP_018066734.1, 548 aa), Mame_RS22830 (WP_018067269.1, 374 aa), Mame_RS23175 (WP_026173327.1, 596 aa)
- AcpP, Acyl carrier protein (COG0236): Mame_RS13400 (WP_018062986.1, 78 aa), Mame_RS14070 (WP_085986543.1, 95 aa), Mame_RS15495 (WP_018065963.1, 120 aa), Mame_RS15505 (WP_079920846.1, 133 aa), Mame_RS21930 (WP_018067015.1, 1353 aa)

Pathway or system: Fatty acids biosynthesis.
